Organism: Alkalicoccus urumqiensis. Proteins placed by automatic annotation (unreviewed entries).

Sub-pathway: sn-glycerol 3-phosphate from glycerol
Step 1 of 1: glycerol kinase (EC 2.7.1.30). Genes: glpK (C6I21_13435, A0A2P6MEL0)
  glycerol + ATP = sn-glycerol 3-phosphate + ADP + H(+) [RHEA:21644]

Sub-pathway: glycerone phosphate from sn-glycerol 3-phosphate (anaerobic route)
Step 1 of 1: glycerol-3-phosphate dehydrogenase (EC 1.1.5.3). Genes: C6I21_13430 (A0A2P6MEI6)
  a quinone + sn-glycerol 3-phosphate = dihydroxyacetone phosphate + a quinol [RHEA:18977]

Pathway: glycerol degradation via glycerol kinase pathway (polyol metabolism) in Alkalicoccus urumqiensis.
